# Steroid biosynthesis - Podospora anserina
KEGG pathway pan00100
Organism: Podospora anserina (Eukaryotes > Fungi > Ascomycetes > Sordariomycetes)
Derived from the reference map by orthology, which does not show that the pathway is active here.
Class: Metabolism > Lipid metabolism

[Ergocalciferol biosynthesis, FPP => ergosterol/ergocalciferol (module M00102, complete in this genome)]
1) trans,trans-Farnesyl diphosphate => Presqualene diphosphate. 2 trans,trans-Farnesyl diphosphate <=> Diphosphate + Presqualene diphosphate (R00702, EC 2.5.1.21). Catalysed by farnesyl-diphosphate farnesyltransferase: PODANSg2377.
2) Presqualene diphosphate => Squalene. Presqualene diphosphate + NADPH + H+ <=> Diphosphate + Squalene + NADP+ (R02872, EC 2.5.1.21). Catalysed by farnesyl-diphosphate farnesyltransferase: PODANSg2377.
3) Squalene => (S)-2,3-Epoxysqualene. Squalene + Oxygen + [Reduced NADPH---hemoprotein reductase] <=> (S)-2,3-Epoxysqualene + [Oxidized NADPH---hemoprotein reductase] + H2O (R02874, EC 1.14.14.17). Catalysed by squalene monooxygenase: PODANSg7130.
4) (S)-2,3-Epoxysqualene <=> Lanosterol (R03199, EC 5.4.99.7). Catalysed by lanosterol synthase: PODANSg8579.
5) Lanosterol => 4,4-Dimethyl-5alpha-cholesta-8,14,24-trien-3beta-ol. Lanosterol + 3 [Reduced NADPH---hemoprotein reductase] + 3 Oxygen <=> 4,4-Dimethyl-5alpha-cholesta-8,14,24-trien-3beta-ol + Formate + 3 [Oxidized NADPH---hemoprotein reductase] + 4 H2O (R05640, EC 1.14.14.154). Catalysed by sterol 14alpha-demethylase: PODANSg09698.
6) 4,4-Dimethyl-5alpha-cholesta-8,14,24-trien-3beta-ol => 14-Demethyllanosterol. 14-Demethyllanosterol + NADP+ <=> 4,4-Dimethyl-5alpha-cholesta-8,14,24-trien-3beta-ol + NADPH + H+ (R05639, EC 1.3.1.70). Catalysed by Delta14-sterol reductase: PODANSg4732.
7) 14-Demethyllanosterol => 4alpha-Methylzymosterol-4-carboxylate. 14-Demethyllanosterol + 6 Ferrocytochrome b5 + 3 Oxygen + 6 H+ <=> 4alpha-Methylzymosterol-4-carboxylate + 6 Ferricytochrome b5 + 4 H2O (R07509, EC 1.14.18.9). Catalysed by methylsterol monooxygenase: PODANSg7139.
8) 4alpha-Methylzymosterol-4-carboxylate => 3-Keto-4-methylzymosterol. 4alpha-Methylzymosterol-4-carboxylate + NADP+ <=> 3-Keto-4-methylzymosterol + NADPH + H+ + CO2 (R07494, EC 1.1.1.170). Catalysed by sterol-4alpha-carboxylate 3-dehydrogenase (decarboxylating): PODANSg2055.
9) 3-Keto-4-methylzymosterol => 4alpha-Methylzymosterol. 3-Keto-4-methylzymosterol + NADPH + H+ <=> 4alpha-Methylzymosterol + NADP+ (R07495, EC 1.1.1.270). Catalysed by 3-keto steroid reductase: PODANSg3046.
10) 4alpha-Methylzymosterol => 4alpha-Carboxy-5alpha-cholesta-8,24-dien-3beta-ol. 4alpha-Methylzymosterol + 6 Ferrocytochrome b5 + 3 Oxygen + 6 H+ <=> 4alpha-Carboxy-5alpha-cholesta-8,24-dien-3beta-ol + 6 Ferricytochrome b5 + 4 H2O (R12403, EC 1.14.18.9). Catalysed by methylsterol monooxygenase: PODANSg7139.
11) 4alpha-Carboxy-5alpha-cholesta-8,24-dien-3beta-ol => Zymosterone. 4alpha-Carboxy-5alpha-cholesta-8,24-dien-3beta-ol + NADP+ <=> Zymosterone + NADPH + H+ + CO2 (R12404, EC 1.1.1.170). Catalysed by sterol-4alpha-carboxylate 3-dehydrogenase (decarboxylating): PODANSg2055.
12) Zymosterone => Zymosterol. Zymosterone + NADPH + H+ <=> Zymosterol + NADP+ (R12405, EC 1.1.1.270). Catalysed by 3-keto steroid reductase: PODANSg3046.
13) Zymosterol => Fecosterol. S-Adenosyl-L-methionine + Zymosterol <=> S-Adenosyl-L-homocysteine + Fecosterol (R04427, EC 2.1.1.41). Catalysed by sterol 24-C-methyltransferase: PODANSg4053, PODANSg3800, PODANSg4704.
14) Fecosterol <=> Episterol (R07497). Catalysed by C-8 sterol isomerase: PODANSg8958.
15) Episterol => 5-Dehydroepisterol. Episterol + 2 Ferrocytochrome b5 + Oxygen + 2 H+ <=> 5-Dehydroepisterol + 2 Ferricytochrome b5 + 2 H2O (R07491, EC 1.14.19.20). Catalysed by Delta7-sterol 5-desaturase: PODANSg5469.
16) 5-Dehydroepisterol => Ergosta-5,7,22,24(28)-tetraen-3beta-ol. 5-Dehydroepisterol + NADPH + H+ + Oxygen <=> Ergosta-5,7,22,24(28)-tetraen-3beta-ol + NADP+ + 2 H2O (R07506, EC 1.14.19.41). Catalysed by sterol 22-desaturase: PODANSg6262, PODANSg7995.
17) Ergosta-5,7,22,24(28)-tetraen-3beta-ol => Ergosterol. Ergosterol + NADP+ <=> Ergosta-5,7,22,24(28)-tetraen-3beta-ol + NADPH + H+ (R05641, EC 1.3.1.71). Catalysed by Delta24(24(1))-sterol reductase: PODANSg8084.
18) Ergosterol => Vitamin D2. Ergosterol + hn <=> Vitamin D2 (R03677). Non-enzymatic.

[Cholesterol biosynthesis, FPP => cholesterol (module M00101, partly present)]
1) trans,trans-Farnesyl diphosphate => Presqualene diphosphate. Reaction R00702 (PODANSg2377), as in step 1 of module M00102.
2) Presqualene diphosphate => Squalene. Reaction R02872 (PODANSg2377), as in step 2 of module M00102.
3) Squalene => (S)-2,3-Epoxysqualene. Reaction R02874 (PODANSg7130), as in step 3 of module M00102.
4) (S)-2,3-Epoxysqualene => Lanosterol. Reaction R03199 (PODANSg8579), as in step 4 of module M00102.
5) Lanosterol => 4,4-Dimethyl-5alpha-cholesta-8,14,24-trien-3beta-ol. Reaction R05640 (PODANSg09698), as in step 5 of module M00102.
6) 4,4-Dimethyl-5alpha-cholesta-8,14,24-trien-3beta-ol => 14-Demethyllanosterol. Reaction R05639 (PODANSg4732), as in step 6 of module M00102.
7) 14-Demethyllanosterol => 4alpha-Methylzymosterol-4-carboxylate. Reaction R07509 (PODANSg7139), as in step 7 of module M00102.
8) 4alpha-Methylzymosterol-4-carboxylate => 3-Keto-4-methylzymosterol. Reaction R07494 (PODANSg2055), as in step 8 of module M00102.
9) 3-Keto-4-methylzymosterol => 4alpha-Methylzymosterol. Reaction R07495 (PODANSg3046), as in step 9 of module M00102.
10) 4alpha-Methylzymosterol => 4alpha-Carboxy-5alpha-cholesta-8,24-dien-3beta-ol. Reaction R12403 (PODANSg7139), as in step 10 of module M00102.
11) 4alpha-Carboxy-5alpha-cholesta-8,24-dien-3beta-ol => Zymosterone. Reaction R12404 (PODANSg2055), as in step 11 of module M00102.
12) Zymosterone => Zymosterol. Reaction R12405 (PODANSg3046), as in step 12 of module M00102.
13) Zymosterol <=> 5alpha-Cholest-8-en-3beta-ol. Zymosterol + NADPH + H+ <=> 5alpha-Cholest-8-en-3beta-ol + NADP+ (R07498, EC 1.3.1.72). Catalysed by Delta24-sterol reductase: PODANSg2962.
14) 5alpha-Cholest-8-en-3beta-ol => Lathosterol. Reaction R03353. No gene is listed for this step.
15) Lathosterol => 7-Dehydrocholesterol. Lathosterol + 2 Ferrocytochrome b5 + Oxygen + 2 H+ <=> 7-Dehydrocholesterol + 2 Ferricytochrome b5 + 2 H2O (R07215, EC 1.14.19.20). Catalysed by Delta7-sterol 5-desaturase: PODANSg5469.
16) 7-Dehydrocholesterol => Cholesterol. Reaction R01451 or R01456. No gene is listed for this step.

[Further reactions]
* Cycloartenol => 24-Methylidenecycloartanol. Cycloartenol + S-Adenosyl-L-methionine <=> 24-Methylidenecycloartanol + S-Adenosyl-L-homocysteine (R07481, EC 2.1.1.41). Catalysed by sterol 24-C-methyltransferase: PODANSg4053, PODANSg3800, PODANSg4704.
* Obtusifoliol => 4alpha-Methyl-5alpha-ergosta-8,14,24(28)-trien-3beta-ol. Obtusifoliol + 3 [Reduced NADPH---hemoprotein reductase] + 3 Oxygen <=> 4alpha-Methyl-5alpha-ergosta-8,14,24(28)-trien-3beta-ol + Formate + 3 [Oxidized NADPH---hemoprotein reductase] + 4 H2O (R05731, EC 1.14.14.154). Catalysed by sterol 14alpha-demethylase: PODANSg09698.
* 4alpha-Methyl-5alpha-ergosta-8,14,24(28)-trien-3beta-ol => 4alpha-Methylfecosterol. 4alpha-Methyl-5alpha-ergosta-8,14,24(28)-trien-3beta-ol + NADPH + H+ <=> 4alpha-Methylfecosterol + NADP+ (R07483, EC 1.3.1.70). Catalysed by Delta14-sterol reductase: PODANSg4732.
* Delta7-Avenasterol => 5-Dehydroavenasterol. Delta7-Avenasterol + 2 Ferrocytochrome b5 + Oxygen + 2 H+ <=> 5-Dehydroavenasterol + 2 Ferricytochrome b5 + 2 H2O (R07486, EC 1.14.19.20). Catalysed by Delta7-sterol 5-desaturase: PODANSg5469.
* Isofucosterol => beta-Sitosterol. Isofucosterol + NADPH + H+ <=> beta-Sitosterol + NADP+ (R07488, EC 1.3.1.-). Catalysed by Delta24-sterol reductase: PODANSg2962.
* 24-Methylenecholesterol => Campesterol. 24-Methylenecholesterol + NADPH + H+ <=> Campesterol + NADP+ (R07493, EC 1.3.1.-). Catalysed by Delta24-sterol reductase: PODANSg2962.
* Episterol => 5,7,24(28)-Ergostatrienol. Episterol + 2 Ferrocytochrome b5 + Oxygen + 2 H+ <=> 5,7,24(28)-Ergostatrienol + 2 Ferricytochrome b5 + 2 H2O (R07505). Catalysed by Delta7-sterol 5-desaturase: PODANSg5469.
* 24-Methylenecholesterol => 24-epi-Campesterol. 24-Methylenecholesterol + NADPH + H+ <=> 24-epi-Campesterol + NADP+ (R11096, EC 1.3.1.-). Catalysed by Delta24-sterol reductase: PODANSg2962.
* Lanosterol <=> 24,25-Dihydrolanosterol. Lanosterol + NADPH + H+ <=> 24,25-Dihydrolanosterol + NADP+ (R03689, EC 1.3.1.72). Catalysed by Delta24-sterol reductase: PODANSg2962.
* Lanosterol => 4,4-Dimethyl-5alpha-cholesta-8,14,24-trien-3beta-ol. Lanosterol + 6 Reduced ferredoxin + 6 H+ + 3 Oxygen <=> 4,4-Dimethyl-5alpha-cholesta-8,14,24-trien-3beta-ol + Formate + 6 Oxidized ferredoxin + 4 H2O (R12323, EC 1.14.15.36). Catalysed by sterol 14alpha-demethylase: PODANSg09698.
* 14-Demethyllanosterol <=> 4,4-Dimethyl-5alpha-cholesta-8-en-3beta-ol. 14-Demethyllanosterol + NADPH + H+ <=> 4,4-Dimethyl-5alpha-cholesta-8-en-3beta-ol + NADP+ (R07499, EC 1.3.1.72). Catalysed by Delta24-sterol reductase: PODANSg2962.
* 7-Dehydrodesmosterol <=> 7-Dehydrocholesterol. 7-Dehydrodesmosterol + NADPH + H+ <=> 7-Dehydrocholesterol + NADP+ (R07507, EC 1.3.1.72). Catalysed by Delta24-sterol reductase: PODANSg2962.
* Lathosterol <=> 5alpha-Cholesta-7,24-dien-3beta-ol. Lathosterol + NADP+ <=> 5alpha-Cholesta-7,24-dien-3beta-ol + NADPH + H+ (R05703, EC 1.3.1.72). Catalysed by Delta24-sterol reductase: PODANSg2962.
* Cholesterol <=> Desmosterol. Cholesterol + NADP+ <=> Desmosterol + H+ + NADPH (R01457, EC 1.3.1.72). Catalysed by Delta24-sterol reductase: PODANSg2962.
* Cholesterol <=> Cholesterol ester. Acyl-CoA + Cholesterol <=> CoA + Cholesterol ester (R01461, EC 2.3.1.26). Catalysed by sterol O-acyltransferase: PODANSg903, PODANSg8191.
* Cholesterol ester => Cholesterol. Cholesterol ester + H2O <=> Cholesterol + Fatty acid (R01462, EC 3.1.1.13). Catalysed by lysosomal acid lipase/cholesteryl ester hydrolase: PODANSg4474; TAG lipase / steryl ester hydrolase / phospholipase A2 / LPA acyltransferase: PODANSg2357.

[Modules complete in this genome]
* Ergocalciferol biosynthesis, FPP => ergosterol/ergocalciferol (M00102)
